Other Amino Acid Metabolism in Rufibacter roseus CCM 8621
Subsystem of EMBL GEMs Rufibacter roseus CCM 8621, a genome-scale metabolic model of Rufibacter roseus CCM 8621. It holds 3 reactions and 2 genes.
The model file names no subsystems; reactions are grouped by the subsystem or pathway that their identifiers have in BiGG, VMH, KEGG or MetaCyc, so a group may be only a fragment of its pathway.

- Choline + NAD+ -> Betaine aldehyde + H+ + NADH in the cytosol. Choline dehydrogenase (EC 1.1.1.1), no gene assigned.
- D-Alanine + H2O + O2 -> Hydrogen peroxide + Ammonium + Pyruvate in the cytosol. D amino acid oxidase (EC 1.4.3.3), encoded by WP_066624717.1.
- L-Alanine + Reduced glutathione -> Cys-Gly + 5 L Glutamyl L alanine in the cytosol. G glutamyltransferase (EC 2.3.2.2), encoded by WP_066619485.1.

Genes: WP_066624717.1, WP_066619485.1